Polypeptide chain elongation in Chryseobacterium piscium

Class: Protein biosynthesis. Proteins placed by automatic annotation (unreviewed entries).

Other members. Genes: efp (DRF62_06530, A0A3D9BPN9)
